Organism: Aurantibacillus circumpalustris Swamp196, genome GCF_029625215.1 (Bacteroidota); 4 of 10 orthologous groups of one pathway present.

- MetC, Cystathionine gamma-synthase (COG0626; EC 2.5.1.48): P2086_RS11885 (WP_317896962.1, 386 aa)
- MetH1, Methionine synthase I (cobalamin-dependent), methyltransferase domain (COG0646; EC 2.1.1.13): P2086_RS04200 (WP_317899183.1, 1236 aa)
- MetH2, Methionine synthase I, cobalamin-binding domain (COG1410; EC 2.1.1.13): P2086_RS04200 (WP_317899183.1, 1236 aa)
- MetK, S-adenosylmethionine synthetase (COG0192; EC 2.5.1.6): P2086_RS09105 (WP_317900138.1, 417 aa)
Not found in this genome: ThrA (COG0460), MetA (COG1897), MET2 (COG2021), MET17 (COG2873), MetE (COG0620), MetK2 (COG1812)

Pathway or system: Methionine biosynthesis.
